Organism: Rhodophyticola porphyridii. Proteins placed by automatic annotation (unreviewed entries).

Member: lipid IVA 3-deoxy-D-manno-octulosonic acid transferase (EC 2.4.99.12). Genes: D9R08_07620 (A0A3L9Y8L4)
  lipid IVA (E. coli) + CMP-3-deoxy-beta-D-manno-octulosonate = alpha-Kdo-(2->6)-lipid IVA (E. coli) + CMP + H(+) [RHEA:28066]

Pathway: LPS core biosynthesis (bacterial outer membrane biogenesis) in Rhodophyticola porphyridii.
